Hes1
Organism: Mus musculus (translated from human by orthology)
Evidence: text mining, prediction, high-throughput screens or automatic expansion of pathway diagrams; not curated as such by hand
Identifier: P35428
Protein name: Transcription factor HES-1

Text-mined or predicted regulation:
1. Rps6ka3 (Ribosomal protein S6 kinase alpha-3) acts on Hes1 [NetworKIN; PMID 17570479]
2. Esr1 (Estrogen receptor) induces transcription of Hes1 [ENCODE-proximal, ExTRI, HTRIdb, PAZAR, DoRothEA confidence D; PMID 19039095, 18414489]
3. Neurod1 (Neurogenic differentiation factor 1) induces transcription of Hes1 [ExTRI, ReMap, DoRothEA confidence D; PMID 11549279, 21931278]
4. Neurog2 induces transcription of Hes1 [ExTRI; PMID 21259317, 21931278]
5. Atf2 (Cyclic AMP-dependent transcription factor ATF-2) induces transcription of Hes1 [ExTRI; PMID 20067572]
6. Egr1 (Early growth response protein 1) induces transcription of Hes1 [ExTRI, PAZAR, ReMap, DoRothEA confidence B; PMID 22308296]
7. Foxg1 (Forkhead box protein G1) represses transcription of Hes1 [GEREDB; PMID 11238932]
8. Hes3 represses transcription of Hes1 [GEREDB; PMID 10858455]
9. Hey1 induces transcription of Hes1 [ExTRI; PMID 17611704]
10. Hey2 (Hairy/enhancer-of-split related with YRPW motif protein 2) induces transcription of Hes1 [ExTRI; PMID 17611704]
11. Lmx1a (LIM homeobox transcription factor 1-alpha) induces transcription of Hes1 [ExTRI; PMID 21880902]
12. Lmx1b induces transcription of Hes1 [ExTRI; PMID 21880902]
13. Ncor1 represses transcription of Hes1 [ExTRI, GEREDB; PMID 11884528]
14. Pdx1 (Pancreas/duodenum homeobox protein 1) induces transcription of Hes1 [ExTRI; PMID 11549279]
15. Relb (Transcription factor RelB) induces transcription of Hes1 [ExTRI; PMID 24892805]
16. Runx1 induces transcription of Hes1 [ExTRI; PMID 21906677]
17. Spi1 (Transcription factor PU.1) represses transcription of Hes1 [GEREDB, RegNetwork, TRED, DoRothEA confidence D; PMID 12027437]
18. Ssrp1 (FACT complex subunit SSRP1) induces transcription of Hes1 [ExTRI; PMID 10433920]
19. Tp63 (Tumor protein 63) induces transcription of Hes1 [ExTRI; PMID 16618808]
20. Zfp384 induces transcription of Hes1 [ExTRI; PMID 21710493]
21. Transcription factors without a cited paper, each regulates transcription of Hes1: Bhlhe40 [ARACNe-GTEx, ReMap, DoRothEA confidence C]; Cebpa, Ctcf, Ets1, Fos, Foxp1, Hnf4a, Mitf, Prdm14, Stat1, Tal1, Tp53, Znf263 [PAZAR, DoRothEA confidence D]; Cebpd, E2f6, Esrra, Etv1, Etv4, Foxm1, Foxp2, Klf13, Klf3, Mbd3, Nr1h2, Nr2f2, Nrf1, Rxra, Sox13, Tbp, Tcf7, Tcf7l2, Tfdp1, Thap1, Zbtb33, Zeb1, Zhx1, Znf318, Znf639, Znf740 [ReMap, DoRothEA confidence D]; E2f1, E2f4 [PAZAR, ReMap, DoRothEA confidence B]; Ep300, Tcf4 [ENCODE-proximal]; Foxa1, Gata2, Tfap2c [ENCODE-proximal, PAZAR, DoRothEA confidence D]; Gata3 [ARACNe-GTEx, ENCODE-proximal, PAZAR, DoRothEA confidence D]; Rara [RegNetwork, TRED, DoRothEA confidence D]
22. Phosphorylation at Ser38 by Rps6ka3 [KEA; PMID 17570479]